Hyaluronan biosynthesis in Lipotes vexillifer

Class: Glycan biosynthesis. Proteins placed by automatic annotation (unreviewed entries).

Member: hyaluronan synthase (EC 2.4.1.212). Genes: HAS2 (A0A340W822)
  N-acetyl-beta-D-glucosaminyl-(1->4)-[hyaluronan](n) + UDP-alpha-D-glucuronate = [hyaluronan](n+1) + UDP + H(+) [RHEA:12528]
  [hyaluronan](n) + UDP-N-acetyl-alpha-D-glucosamine = N-acetyl-beta-D-glucosaminyl-(1->4)-[hyaluronan](n) + UDP + H(+) [RHEA:20465]
